Organism: Aquitalea palustris. Proteins placed by automatic annotation (unreviewed entries).

Sub-pathway: protein N(6)-(lipoyl)lysine from octanoyl-[acyl-carrier-protein]
Step 1 of 2: lipoyl(octanoyl) transferase (EC 2.3.1.181). Genes: lipB (EAY64_18230, A0A454JDU8)
  octanoyl-[ACP] + L-lysyl-[protein] = N(6)-octanoyl-L-lysyl-[protein] + holo-[ACP] + H(+) [RHEA:17665]
Step 2 of 2: lipoyl synthase (EC 2.8.1.8). Genes: lipA (EAY64_18225, A0A454JDV4)
  [[Fe-S] cluster scaffold protein carrying a second [4Fe-4S](2+) cluster] + N(6)-octanoyl-L-lysyl-[protein] + 2 oxidized [2Fe-2S]-[ferredoxin] + 2 S-adenosyl-L-methionine + 4 H(+) = [[Fe-S] cluster scaffold protein] + N(6)-[(R)-dihydrolipoyl]-L-lysyl-[protein] + 4 Fe(3+) + 2 hydrogen sulfide + 2 5'-deoxyadenosine + 2 L-methionine + 2 reduced [2Fe-2S]-[ferredoxin] [RHEA:16585]

Pathway: protein lipoylation via endogenous pathway (protein modification) in Aquitalea palustris.
